DTMP biosynthesis via salvage pathway in Maritimibacter fusiformis

Class: Pyrimidine metabolism. Proteins placed by automatic annotation (unreviewed entries).

Sub-pathway: dTMP from thymine
Step 1 of 2: thymidine phosphorylase (EC 2.4.2.4); pyrimidine-nucleoside phosphorylase (EC 2.4.2.2). Genes: deoA (FVF75_14995, A0A5D0R9K2)
  thymidine + phosphate = 2-deoxy-alpha-D-ribose 1-phosphate + thymine [RHEA:16037]
